Pathway: Methane metabolism - Thermosediminibacter oceani
KEGG pathway toc00680
Organism: Thermosediminibacter oceani (Prokaryotes > Bacteria > Clostridia > Thermosediminibacter)
Derived from the reference map by orthology, which does not show that the pathway is active here.
Class: Metabolism > Energy metabolism

Methane is metabolized principally by methanotrophs and methanogens in the global carbon cycle. Methanotrophs consume methane as the only source of carbon, while methanogens produce methane as a metabolic byproduct. Methylotrophs, which are microorganisms that can obtain energy for growth by oxidizing one-carbon compounds, such as methanol and methane, are situated between methanotrophs and methanogens. Methanogens can obtain energy for growth by converting a limited number of substrates to methane under anaerobic conditions. Three types of methanogenic pathways are known: CO2 to methane, methanol to methane, and acetate to methane. Methanogens use 2-mercaptoethanesulfonate (CoM; coenzyme M) as the terminal methyl carrier in methanogenesis and have four enzymes for CoM biosynthesis. Coenzyme B-Coenzyme M heterodisulfide reductase (Hdr), requiring for the final reaction steps of methanogenic pathway, is divided into two types: cytoplasmic HdrABC in most methanogens and membrane-bound HdrED in Methanosarcina species. In methanotrophs and methyltrophs methane is oxidized to form formaldehyde, which is at the diverging point for further oxidation to CO2 for energy source and assimilation for biosynthesis. There are three pathways that convert formaldehyde to C2 or C3 compounds: serine pathway, ribulose monophosphate pathway, and xylulose monophosphate pathway. The first two pathways are found in prokaryotes and the third is found in yeast. As a special case of methylotrophs, various amines can be used as carbon sources in trimethylamine metabolism.

[Formaldehyde assimilation, ribulose monophosphate pathway (module M00345, partly present)]
(1) D-Ribulose 5-phosphate + Formaldehyde => D-arabino-Hex-3-ulose 6-phosphate. Reaction R05338. No gene is listed for this step.
(2) D-arabino-Hex-3-ulose 6-phosphate => D-Fructose 6-phosphate. Reaction R05339. No gene is listed for this step.
(3) D-Fructose 6-phosphate => D-Fructose 1,6-bisphosphate. ATP + D-Fructose 6-phosphate <=> ADP + D-Fructose 1,6-bisphosphate (R00756, EC 2.7.1.11). Catalysed by 6-phosphofructokinase 1: Toce_0870.
(4) D-Fructose 1,6-bisphosphate <=> D-Glyceraldehyde 3-phosphate. D-Fructose 1,6-bisphosphate <=> Glycerone phosphate + D-Glyceraldehyde 3-phosphate (R01068, EC 4.1.2.13). Catalysed by fructose 1,6-bisphosphate aldolase/phosphatase: fructose-bisphosphate aldolase (Toce_0360); fructose-bisphosphate aldolase, class II: Toce_1810, Toce_1875.

[Further reactions]
  Glycine => L-Serine. 5,10-Methylenetetrahydrofolate + Glycine + H2O <=> Tetrahydrofolate + L-Serine (R00945, EC 2.1.2.1). Catalysed by glycine hydroxymethyltransferase: Toce_2065.
  2-Phospho-D-glycerate <=> Phosphoenolpyruvate. 2-Phospho-D-glycerate <=> Phosphoenolpyruvate + H2O (R00658, EC 4.2.1.11). Catalysed by enolase 1/2/3: Toce_1850.
  5-Methyl-5,6,7,8-tetrahydromethanopterin + Coenzyme M <=> 2-(Methylthio)ethanesulfonate. 5-Methyl-5,6,7,8-tetrahydromethanopterin + Coenzyme M + 2 Sodium cation(side 1) <=> 5,6,7,8-Tetrahydromethanopterin + 2-(Methylthio)ethanesulfonate + 2 Sodium cation(side 2) (R04347, EC 7.2.1.4). Catalysed by tetrahydromethanopterin S-methyltransferase subunit H: Toce_1535.
  Acetate <=> Acetyl phosphate. ATP + Acetate <=> ADP + Acetyl phosphate (R00315, EC 2.7.2.1). Catalysed by acetate kinase: Toce_1048.
  Acetyl phosphate <=> Acetyl-CoA. Acetyl-CoA + Orthophosphate <=> CoA + Acetyl phosphate (R00230, EC 2.3.1.8). Catalysed by phosphate acetyltransferase: Toce_1047.
  Acetyl-CoA => 5-Methyl-5,6,7,8-tetrahydromethanopterin. Acetyl-CoA + 5,6,7,8-Tetrahydromethanopterin <=> CoA + 5-Methyl-5,6,7,8-tetrahydromethanopterin + CO (R09096). Catalysed by acetyl-CoA decarbonylase/synthase, CODH/ACS complex subunit delta: Toce_0810; acetyl-CoA decarbonylase/synthase, CODH/ACS complex subunit gamma: Toce_0811.
  (2R)-O-Phospho-3-sulfolactate => (2R)-3-Sulfolactate. (2R)-O-Phospho-3-sulfolactate + H2O <=> (2R)-3-Sulfolactate + Orthophosphate (R05789, EC 3.1.3.71). Catalysed by 2-phosphosulfolactate phosphatase: Toce_0301.
  Dimethylamine => 2-(Methylthio)ethanesulfonate. Dimethylamine + Coenzyme M <=> 2-(Methylthio)ethanesulfonate + Methylamine (R09999, EC 2.1.1.247, 2.1.1.249). Catalysed by dimethylamine corrinoid protein: Toce_0706.
  D-Fructose 1,6-bisphosphate => D-Fructose 6-phosphate. D-Fructose 1,6-bisphosphate + H2O <=> D-Fructose 6-phosphate + Orthophosphate (R00762, EC 3.1.3.11). Catalysed by fructose 1,6-bisphosphate aldolase/phosphatase: fructose-bisphosphate aldolase.
  CO2 <=> CO. CO + H2O + 2 Oxidized ferredoxin <=> CO2 + 2 Reduced ferredoxin + 2 H+ (R07157, EC 1.2.7.4). Catalysed by anaerobic carbon-monoxide dehydrogenase iron sulfur subunit: Toce_0382, Toce_0799; anaerobic carbon-monoxide dehydrogenase catalytic subunit: Toce_0335, Toce_0761, Toce_0800.
  CO => Acetyl-CoA. Acetyl-CoA + Tetrahydrosarcinapterin <=> CoA + 5-Methyl-H4SPT + CO (R10219). Catalysed by acetyl-CoA decarbonylase/synthase, CODH/ACS complex subunit delta: Toce_0810; acetyl-CoA decarbonylase/synthase, CODH/ACS complex subunit gamma: Toce_0811.
  L-Serine => 5,10-Methylenetetrahydromethanopterin. L-Serine + 5,6,7,8-Tetrahydromethanopterin <=> 5,10-Methylenetetrahydromethanopterin + Glycine + H2O (R09099, EC 2.1.2.1). Catalysed by glycine hydroxymethyltransferase: Toce_2065.
  2-Phospho-D-glycerate <=> 3-Phospho-D-glycerate (R01518, EC 5.4.2.12). Catalysed by 2,3-bisphosphoglycerate-independent phosphoglycerate mutase: Toce_1851.
  CO2 => Formate. Formate + NADP+ <=> CO2 + NADPH + H+ (R00134, EC 1.17.1.10). Catalysed by formate dehydrogenase (NADP+) alpha subunit: Toce_0785.
  Formate => CO2. Formate + NAD+ <=> H+ + CO2 + NADH (R00519, EC 1.17.1.9). Catalysed by formate dehydrogenase major subunit: Toce_0243.
  CO2 => Formate. CO2 + Hydrogen <=> Formate (R12754, EC 1.17.98.5, 1.17.98.-). Catalysed by iron hydrogenase HydA2: Toce_0786.
  Links Coenzyme M + 5-Methyl-H4SPT and 2-(Methylthio)ethanesulfonate + Tetrahydrosarcinapterin. 5-Methyl-H4SPT + Coenzyme M + 2 Sodium cation(side 1) <=> Tetrahydrosarcinapterin + 2-(Methylthio)ethanesulfonate + 2 Sodium cation(side 2) (R12291, EC 7.2.1.4). Catalysed by tetrahydromethanopterin S-methyltransferase subunit H: Toce_1535.
  Acetyl-CoA => Pyruvate. 2 Reduced ferredoxin + Acetyl-CoA + CO2 + 2 H+ <=> 2 Oxidized ferredoxin + Pyruvate + CoA (R01196, EC 1.2.7.1). Catalysed by pyruvate ferredoxin oxidoreductase alpha subunit: Toce_2139; pyruvate ferredoxin oxidoreductase beta subunit: Toce_2138; pyruvate ferredoxin oxidoreductase delta subunit: Toce_2140; pyruvate ferredoxin oxidoreductase gamma subunit: Toce_2141.

[Compounds on the reference map, across all species]
CO2; Pyruvate; Acetyl-CoA; Acetate; Oxaloacetate; Glycine; Glyoxylate; Formate; L-Serine; Formaldehyde; Phosphoenolpyruvate; L-Tyrosine; D-Fructose 6-phosphate; Tetrahydrofolate; Glycerone phosphate; D-Glyceraldehyde 3-phosphate; Methanol; 5,10-Methylenetetrahydrofolate; (S)-Malate; Hydroxypyruvate; Glycerone; 3-Phospho-D-glycerate; D-Ribulose 5-phosphate; Methylamine; Acetyl phosphate; D-Xylulose 5-phosphate; CO; D-Glycerate; 2-Oxoadipate; D-Fructose 1,6-bisphosphate; Tyramine; Dimethylamine; Trimethylamine; Sulfoacetaldehyde; 2-Phospho-D-glycerate; Methanofuran; Coenzyme F420; Formylmethanofuran; O-Phospho-L-serine; S-Formylglutathione; N-Methyl-L-glutamate; Reduced coenzyme F420; Trimethylamine N-oxide; 5,6,7,8-Tetrahydromethanopterin; 5-Formyl-5,6,7,8-tetrahydromethanopterin; Methane; 3-Phosphonooxypyruvate; Coenzyme M; 2-(Methylthio)ethanesulfonate; 5,10-Methenyltetrahydromethanopterin; L-Malyl-CoA; 5,10-Methylenetetrahydromethanopterin; 5-Methyl-5,6,7,8-tetrahydromethanopterin; Coenzyme B; 5-Amino-6-(1-D-ribitylamino)uracil; Coenzyme M 7-mercaptoheptanoylthreonine-phosphate heterodisulfide; 3-Sulfopyruvate; D-arabino-Hex-3-ulose 6-phosphate; (2R)-O-Phospho-3-sulfolactate; (2R)-3-Sulfolactate; S-(Hydroxymethyl)glutathione; (R)-(Homo)2-citrate; 2-Oxopimelate; 2-Oxosuberate; 7-Oxoheptanoic acid; 7-Mercaptoheptanoic acid; 7-Mercaptoheptanoylthreonine; (-)-threo-Iso(homo)2-citrate; (R)-(Homo)3-citrate; (-)-threo-Iso(homo)3-citrate; 5-Methyl-H4SPT; Tetrahydrosarcinapterin; Coenzyme F420-3; Coenzyme F420-1; Coenzyme F420-0; 7,8-Didemethyl-8-hydroxy-5-deazariboflavin; (2S)-Lactyl-2-diphospho-5'-guanosine; (2S)-2-Phospholactate; cis-(Homo)2-aconitate; cis-(Homo)3-aconitate; gamma-Glutamyltyramine; (5-Formylfuran-3-yl)methyl phosphate; [5-(Aminomethyl)furan-3-yl]methyl phosphate; [5-(Aminomethyl)furan-3-yl]methyl diphosphate; (4-{4-[2-(gamma-L-Glutamylamino)ethyl]phenoxymethyl}furan-2-yl)methanamine; 5-Amino-5-(4-hydroxybenzyl)-6-(D-ribitylimino)-5,6-dihydrouracil; Dehydro coenzyme F420-0; Enolpyruvoyl-2-diphospho-5'-guanosine

[Related pathways]
  Glycolysis / Gluconeogenesis; Pentose phosphate pathway; Glycine, serine and threonine metabolism; Lysine biosynthesis; Glyoxylate and dicarboxylate metabolism; Other carbon fixation pathways; Riboflavin metabolism; Folate biosynthesis; Nitrogen metabolism; Sulfur metabolism
